Organism: Glycine max
Source: MapMan bin assignment (PLAZA 5.0)

Genes assigned to this bin (7):
- LOC100819451 (UPF0496 protein At2g18630)
- LOC102667785 (UPF0496 protein At2g18630)
- LOC100786579 (UPF0496 protein At2g18630)
- LOC100811667 (UPF0496 protein At4g34320)
- LOC100804335 (UPF0496 protein At4g34320)
- LOC100782901 (UPF0496 protein At2g18630)
- LOC100802986 (UPF0496 protein At4g34320)

MapMan bin: Cytoskeleton organisation > cytoskeleton-plasma membrane-cell wall interface > integrin-like protein (AT14a)
Identifier: 20.6.1
Parent bin: Cytoskeleton organisation > cytoskeleton-plasma membrane-cell wall interface
